A KEGG organism pathway
Organism: Oxynema aestuarii (Prokaryotes > Bacteria > Cyanobacteriota > Oxynema)
Genes are placed on KEGG's reference pathway by orthology. The organism may not use every step.

## Genes
- HCG48_10900: glycosyltransferase family 4 protein [K03208]
- wcaF (HCG48_10935): colanic acid biosynthesis acetyltransferase WcaF [K03818; EC 2.3.1.-]
- wcaF (HCG48_19345): colanic acid biosynthesis acetyltransferase WcaF [K03818; EC 2.3.1.-]
- HCG48_21000: undecaprenyl/decaprenyl-phosphate alpha-N-acetylglucosaminyl 1-phosphate transferase [K02851; EC 2.7.8.33, 2.7.8.35]
- HCG48_06390: MBOAT family protein [K19294]
- HCG48_22145: MBOAT family protein [K19294]
- HCG48_06385: hypothetical protein [K19295]
- cysE (HCG48_09660): serine O-acetyltransferase [K00640; EC 2.3.1.30]

The pathway described above: Exopolysaccharide biosynthesis - Oxynema aestuarii
KEGG pathway oxy00543
Class: Metabolism > Glycan biosynthesis and metabolism
